Organism: Piscirickettsia salmonis LF-89 ATCC VR-1361, genome GCF_000300295.4 (Gammaproteobacteria); 6 of 13 orthologous groups of one pathway present.

- PanB, Ketopantoate hydroxymethyltransferase (COG0413; EC 2.1.2.11): PSLF89_RS21785 (WP_230384230.1, 268 aa)
- PanD, Aspartate 1-decarboxylase (COG0853; EC 4.1.1.11): PSLF89_RS25030 (WP_026063647.1, 119 aa)
- PanC, Pantothenate synthetase (pantoate--beta-alanine ligase, AMP-forming) (COG0414; EC 6.3.2.1): PSLF89_RS32985 (WP_017377543.1, 282 aa)
- CoaBC, Phosphopantothenoylcysteine synthetase (COG0452; EC 4.1.1.36;EC 6.3.2.5): PSLF89_RS32785 (WP_036773720.1, 405 aa)
- CoaD, Phosphopantetheine adenylyltransferase (COG0669; EC 2.7.7.3): PSLF89_RS21175 (WP_017377725.1, 173 aa)
- CoaE, Dephospho-CoA kinase (COG0237; EC 2.7.1.24): PSLF89_RS32200 (WP_017378050.1, 197 aa)
Not found in this genome: PanE (COG1893), GadA (COG0076), aPPS (COG1701), CoaA (COG1072), PanK (COG5146), PoK (COG1829), CAB4 (COG1019)

Pathway or system: Pantothenate/CoA biosynthesis.
